Menaquinone biosynthesis in Corynebacterium glutamicum ATCC 13032

Class: Quinol/quinone metabolism. Proteins placed by automatic annotation (unreviewed entries).

Sub-pathway: menaquinol from 1,4-dihydroxy-2-naphthoate
Step 1 of 2: 1,4-dihydroxy-2-naphthoate polyprenyltransferase (EC 2.5.1.74). Genes: menA (Cgl0448, Q8NT62)
  an all-trans-polyprenyl diphosphate + 1,4-dihydroxy-2-naphthoate + H(+) = a 2-demethylmenaquinol + CO2 + diphosphate [RHEA:26478]

Not placed at a step:
Member: o-succinylbenzoate synthase (EC 4.2.1.113). Genes: menC (Cgl0466, Q8NT44)
  (1R,6R)-6-hydroxy-2-succinyl-cyclohexa-2,4-diene-1-carboxylate = 2-succinylbenzoate + H2O [RHEA:10196]
Member: 2-succinyl-5-enolpyruvyl-6-hydroxy-3-cyclohexene-1-carboxylic-acid synthase (EC 2.2.1.9). Genes: menD (Cgl0467, Q8NT43)
  isochorismate + 2-oxoglutarate + H(+) = 5-enolpyruvoyl-6-hydroxy-2-succinyl-cyclohex-3-ene-1-carboxylate + CO2 [RHEA:25593]
Member: 1,4-dihydroxy-2-naphthoyl-CoA synthase (EC 4.1.3.36). Genes: menB (Cgl0463, Q8NT47)
  2-succinylbenzoyl-CoA + H(+) = 1,4-dihydroxy-2-naphthoyl-CoA + H2O [RHEA:26562]
